Pathway: Arginine biosynthesis - Veillonella dispar
KEGG pathway vdn00220
Organism: Veillonella dispar (Prokaryotes > Bacteria > other Bacillota > Veillonella)
Genes are placed on KEGG's reference pathway by orthology. The organism may not use every step.
Class: Metabolism > Amino acid metabolism

## Arginine biosynthesis, ornithine => arginine (module M00844, complete in this genome)
1) Carbamoyl phosphate + L-Ornithine => L-Citrulline. Carbamoyl phosphate + L-Ornithine <=> Orthophosphate + L-Citrulline (R01398, EC 2.1.3.3). Catalysed by ornithine carbamoyltransferase: argF (NCTC11831_00514).
2) L-Citrulline + L-Aspartate => N-(L-Arginino)succinate. ATP + L-Citrulline + L-Aspartate <=> AMP + Diphosphate + N-(L-Arginino)succinate (R01954, EC 6.3.4.5). Catalysed by argininosuccinate synthase: argG (NCTC11831_01704).
3) N-(L-Arginino)succinate => L-Arginine + Fumarate. N-(L-Arginino)succinate <=> Fumarate + L-Arginine (R01086, EC 4.3.2.1). Catalysed by argininosuccinate lyase: argH (NCTC11831_01703).

## Arginine biosynthesis, glutamate => acetylcitrulline => arginine (module M00845, partly present)
1) L-Glutamate => N-Acetyl-L-glutamate. Reaction R00259. No gene is listed for this step.
2) N-Acetyl-L-glutamate => N-Acetyl-L-glutamate 5-phosphate. ATP + N-Acetyl-L-glutamate <=> ADP + N-Acetyl-L-glutamate 5-phosphate (R02649, EC 2.7.2.8). Catalysed by acetylglutamate kinase: argB (NCTC11831_00516).
3) N-Acetyl-L-glutamate 5-phosphate => N-Acetyl-L-glutamate 5-semialdehyde. N-Acetyl-L-glutamate 5-semialdehyde + Orthophosphate + NADP+ <=> N-Acetyl-L-glutamate 5-phosphate + NADPH + H+ (R03443, EC 1.2.1.38). Catalysed by N-acetyl-gamma-glutamyl-phosphate reductase: argC (NCTC11831_00515).
4) N-Acetyl-L-glutamate 5-semialdehyde => N-Acetylornithine. N-Acetylornithine + 2-Oxoglutarate <=> N-Acetyl-L-glutamate 5-semialdehyde + L-Glutamate (R02283, EC 2.6.1.11). Catalysed by acetylornithine/N-succinyldiaminopimelate aminotransferase: argD (NCTC11831_00517).
5) N-Acetylornithine + Carbamoyl phosphate => N-Acetyl-L-citrulline. Reaction R07245. No gene is listed for this step.
6) N-Acetyl-L-citrulline => L-Citrulline. Reaction R09107. No gene is listed for this step.
7) L-Citrulline + L-Aspartate => N-(L-Arginino)succinate. Reaction R01954 (argG), as in step 2 of module M00844.
8) N-(L-Arginino)succinate => L-Arginine + Fumarate. Reaction R01086 (argH), as in step 3 of module M00844.

## Ornithine-ammonia cycle (module M00978, partly present)
1) Ammonia => L-Glutamine. ATP + L-Glutamate + Ammonia <=> ADP + Orthophosphate + L-Glutamine (R00253, EC 6.3.1.2). Catalysed by glutamine synthetase: glnA (NCTC11831_01056).
2) L-Glutamine => Carbamoyl phosphate. 2 ATP + L-Glutamine + HCO3- + H2O <=> 2 ADP + Orthophosphate + L-Glutamate + Carbamoyl phosphate (R00575, EC 6.3.5.5). Catalysed by carbamoyl-phosphate synthase large subunit: carB (NCTC11831_01375); carbamoyl-phosphate synthase small subunit: carA (NCTC11831_01376).
3) Carbamoyl phosphate => L-Citrulline. Reaction R01398 (argF), as in step 1 of module M00844.
4) L-Citrulline => N-(L-Arginino)succinate. Reaction R01954 (argG), as in step 2 of module M00844.
5) N-(L-Arginino)succinate => L-Arginine. Reaction R01086 (argH), as in step 3 of module M00844.
6) L-Arginine => CO2 + Ammonia. Reaction R13308. No gene is listed for this step.

## Further reactions
* L-Glutamate <=> Ammonia. L-Glutamate + NAD+ + H2O <=> 2-Oxoglutarate + Ammonia + NADH + H+ (R00243, EC 1.4.1.3). Catalysed by glutamate dehydrogenase (NAD(P)+): rocG (NCTC11831_01677).
* Ammonia <=> Carbamoyl phosphate. ATP + Ammonia + HCO3- <=> ADP + Carbamoyl phosphate + H2O (R00150, EC 2.7.2.2). Catalysed by carbamate kinase: arcC1 (NCTC11831_00606).
* L-Glutamate <=> Ammonia. L-Glutamate + NADP+ + H2O <=> 2-Oxoglutarate + Ammonia + NADPH + H+ (R00248, EC 1.4.1.3). Catalysed by glutamate dehydrogenase (NAD(P)+): rocG.
* L-Glutamine => Ammonia. L-Glutamine + H2O <=> L-Glutamate + Ammonia (R00256, EC 6.3.5.5). Catalysed by carbamoyl-phosphate synthase large subunit: carB; carbamoyl-phosphate synthase small subunit: carA.
* 2-Oxoglutarate => L-Glutamate. L-Aspartate + 2-Oxoglutarate <=> Oxaloacetate + L-Glutamate (R00355, EC 2.6.1.1). Catalysed by aspartate aminotransferase: aspC_1 (NCTC11831_00056).

## Modules complete in this genome
* Arginine biosynthesis, ornithine => arginine (M00844)
